Pathway: Riboflavin metabolism - Alistipes indistinctus
KEGG pathway ait00740
Organism: Alistipes indistinctus (Prokaryotes > Bacteria > Bacteroidota > Alistipes)
The steps and any description are KEGG's general ones. This genome's genes are matched to them by orthology.
Class: Metabolism > Metabolism of cofactors and vitamins

Riboflavin biosynthesis, plants and bacteria, GTP => riboflavin/FMN/FAD (module M00125, partly present)
(1) GTP => 2,5-Diamino-6-(5-phospho-D-ribosylamino)pyrimidin-4(3H)-one. GTP + 4 H2O <=> Formate + 2,5-Diamino-6-(5-phospho-D-ribosylamino)pyrimidin-4(3H)-one + 2 Orthophosphate (R00425, EC 3.5.4.25). Catalysed by 3,4-dihydroxy 2-butanone 4-phosphate synthase / GTP cyclohydrolase II: ribBA (AI2BBH_23630).
(2) 2,5-Diamino-6-(5-phospho-D-ribosylamino)pyrimidin-4(3H)-one => 5-Amino-6-(5'-phosphoribosylamino)uracil. Reaction R03459. No gene is listed for this step.
(3) 5-Amino-6-(5'-phosphoribosylamino)uracil => 5-Amino-6-(5'-phospho-D-ribitylamino)uracil. Reaction R03458. No gene is listed for this step.
(4) 5-Amino-6-(5'-phospho-D-ribitylamino)uracil => 5-Amino-6-(1-D-ribitylamino)uracil. Reaction R07280. No gene is listed for this step.
(5) New starting compound: D-Ribulose 5-phosphate => L-3,4-Dihydroxybutan-2-one 4-phosphate. D-Ribulose 5-phosphate <=> L-3,4-Dihydroxybutan-2-one 4-phosphate + Formate (R07281, EC 4.1.99.12). Catalysed by 3,4-dihydroxy 2-butanone 4-phosphate synthase / GTP cyclohydrolase II: ribBA.
(6) 5-Amino-6-(1-D-ribitylamino)uracil + L-3,4-Dihydroxybutan-2-one 4-phosphate => 6,7-Dimethyl-8-(D-ribityl)lumazine. 5-Amino-6-(1-D-ribitylamino)uracil + L-3,4-Dihydroxybutan-2-one 4-phosphate <=> 6,7-Dimethyl-8-(D-ribityl)lumazine + 2 H2O + Orthophosphate (R04457, EC 2.5.1.78). Catalysed by 6,7-dimethyl-8-ribityllumazine synthase: AI2BBH_02530.
(7) 6,7-Dimethyl-8-(D-ribityl)lumazine => Riboflavin. 2 6,7-Dimethyl-8-(D-ribityl)lumazine <=> Riboflavin + 5-Amino-6-(1-D-ribitylamino)uracil (R00066, EC 2.5.1.9). Catalysed by riboflavin synthase: AI2BBH_09210.
(8) Riboflavin => FMN. ATP + Riboflavin <=> ADP + FMN (R00549, EC 2.7.1.26). Catalysed by riboflavin kinase: AI2BBH_12630; riboflavin kinase / FMN adenylyltransferase: AI2BBH_00890.
(9) FMN => FAD. ATP + FMN <=> Diphosphate + FAD (R00161, EC 2.7.7.2). Catalysed by riboflavin kinase / FMN adenylyltransferase: AI2BBH_00890.

Further reactions
  FMN => Reduced FMN. Reduced FMN + NAD+ <=> FMN + NADH + H+ (R05705, EC 1.5.1.39). Catalysed by FMN reductase [NAD(P)H]: nfrA2 (AI2BBH_18350).
  Dimethylallyl phosphate + Reduced FMN => Prenylated FMNH2. Dimethylallyl phosphate + Reduced FMN <=> Prenylated FMNH2 + Orthophosphate (R11225, EC 2.5.1.129). Catalysed by flavin prenyltransferase: ubiX (AI2BBH_09270).
  FMN => Reduced FMN. Reduced FMN + NADP+ <=> FMN + NADPH + H+ (R05706, EC 1.5.1.38, 1.5.1.39). Catalysed by FMN reductase (NADPH): AI2BBH_11020; FMN reductase [NAD(P)H]: nfrA2.
